Organism: Acetobacter pomorum. Proteins placed by automatic annotation (unreviewed entries).

Sub-pathway: heme A from heme O
Step 1 of 1: heme a synthase (EC 1.17.99.9). Genes: ctaA (CSR02_05065, A0A2G4RDP5)
  Fe(II)-heme o + 2 A + H2O = Fe(II)-heme a + 2 AH2 [RHEA:63388]

Pathway: heme A biosynthesis (porphyrin-containing compound metabolism) in Acetobacter pomorum.
